Organism: Lactuca sativa
Source: MapMan bin assignment (PLAZA 5.0)

Genes assigned to this bin (1):
- Lsat_1_v5_gn_1_62081

MapMan bin: Chromatin organisation > post-translational histone modification > histone deacetylation > HD1 histone deacetylase family > class-I histone deacetylase activities > HDA9-PWR deacetylation complex > deacetylase component HDA9
Identifier: 12.3.2.1.1.1.1
Parent bin: Chromatin organisation > post-translational histone modification > histone deacetylation > HD1 histone deacetylase family > class-I histone deacetylase activities > HDA9-PWR deacetylation complex
